Cofactor and Prosthetic Group Biosynthesis in Methylomicrobium buryatense 5G
Subsystem of EMBL GEMs Methylomicrobium buryatense 5G, a genome-scale metabolic model of Methylomicrobium buryatense 5G. It holds 139 reactions and 125 genes.
The model file names no subsystems; reactions are grouped by the subsystem or pathway that their identifiers have in BiGG, VMH, KEGG or MetaCyc, so a group may be only a fragment of its pathway.

1. 4-aminobenzoate synthase, EC 4.1.3.38
   4-amino-4-deoxychorismate => 4-Aminobenzoate + H+ + Pyruvate  (cytosol)
   Genes: WP_017839577.1 or WP_026130035.1

2. Dihydropteroate synthase, EC 2.5.1.15
   4-Aminobenzoate + 6-hydroxymethyl-dihydropterin pyrophosphate => Dihydropteroate + Diphosphate  (cytosol)
   Genes: WP_017839219.1

3. Dihydrofolate synthase, EC 6.3.2.17
   ATP + Dihydropteroate + L-Glutamate => ADP + 7,8-Dihydrofolate + H+ + Phosphate  (cytosol)
   Genes: WP_017839056.1 or WP_017839219.1

4. Dihydrofolate reductase, EC 1.5.1.3
   7,8-Dihydrofolate + H+ + Nicotinamide adenine dinucleotide phosphate - reduced <=> Nicotinamide adenine dinucleotide phosphate + 5,6,7,8-Tetrahydrofolate  (cytosol)
   Genes: WP_026130269.1

5. 1-deoxy-D-xylulose 5-phosphate synthase, EC 2.2.1.7
   Glyceraldehyde 3-phosphate + H+ + Pyruvate => CO2 + 1-deoxy-D-xylulose 5-phosphate  (cytosol)
   Genes: WP_017839846.1 or WP_017842755.1

6. 1-deoxy-D-xylulose reductoisomerase, EC 1.1.1.267
   1-deoxy-D-xylulose 5-phosphate + H+ + Nicotinamide adenine dinucleotide phosphate - reduced => 2-C-methyl-D-erythritol 4-phosphate + Nicotinamide adenine dinucleotide phosphate  (cytosol)
   Genes: WP_017840437.1

7. 2-C-methyl-D-erythritol 4-phosphate cytidylyltransferase, EC 2.7.7.60
   2-C-methyl-D-erythritol 4-phosphate + CTP + H+ => 4-(cytidine 5'-diphospho)-2-C-methyl-D-erythritol + Diphosphate  (cytosol)
   Genes: WP_026129978.1

8. 4-(cytidine 5'-diphospho)-2-C-methyl-D-erythritol kinase, EC 2.7.1.148
   4-(cytidine 5'-diphospho)-2-C-methyl-D-erythritol + ATP => 2-phospho-4-(cytidine 5'-diphospho)-2-C-methyl-D-erythritol + ADP + H+  (cytosol)
   Genes: WP_017840774.1

9. 2-C-methyl-D-erythritol 2,4-cyclodiphosphate synthase, EC 4.6.1.12
   2-phospho-4-(cytidine 5'-diphospho)-2-C-methyl-D-erythritol => 2-C-methyl-D-erythritol 2,4-cyclodiphosphate + CMP  (cytosol)
   Genes: WP_017839036.1

10. 2C-methyl-D-erythritol 2,4 cyclodiphosphate dehydratase
   2-C-methyl-D-erythritol 2,4-cyclodiphosphate + Nicotinamide adenine dinucleotide - reduced => 1-hydroxy-2-methyl-2-(E)-butenyl 4-diphosphate + H2O + Nicotinamide adenine dinucleotide  (cytosol)
   Genes: WP_017840276.1

11. 1-hydroxy-2-methyl-2-(E)-butenyl 4-diphosphate reductase (dmpp), EC 1.17.1.2
   H+ + 1-hydroxy-2-methyl-2-(E)-butenyl 4-diphosphate + Nicotinamide adenine dinucleotide - reduced => Dimethylallyl diphosphate + H2O + Nicotinamide adenine dinucleotide  (cytosol)
   Genes: WP_017838833.1 or WP_026130207.1

12. Dimethylallyltranstransferase, EC 2.5.1.1
   Dimethylallyl diphosphate + Isopentenyl diphosphate => Geranyl diphosphate + Diphosphate  (cytosol)
   Genes: WP_017842756.1

13. Geranyltranstransferase, EC 2.5.1.10
   Geranyl diphosphate + Isopentenyl diphosphate => Farnesyl diphosphate + Diphosphate  (cytosol)
   Genes: WP_017842756.1

14. Heme O synthase, EC 2.5.1.-
   Farnesyl diphosphate + H2O + Protoheme => Heme O + Diphosphate  (cytosol)
   Genes: WP_017842657.1

15. Octaprenyl pyrophosphate synthase, EC 2.5.1.90
   Farnesyl diphosphate + 5 Isopentenyl diphosphate => All-trans-Octaprenyl diphosphate + 5 Diphosphate  (cytosol)
   Genes: WP_017842029.1

16. 1,4-dihydroxy-2-naphthoate octaprenyltransferase
   1,4-Dihydroxy-2-naphthoate + All-trans-Octaprenyl diphosphate => 2-Demethylmenaquinone 8 + CO2 + H+ + Diphosphate  (cytosol)

17. S-adenosylmethione:2-demethylmenaquinone methyltransferase
   2-Demethylmenaquinone 8 + S-Adenosyl-L-methionine => S-Adenosyl-L-homocysteine + H+ + Menaquinone 8  (cytosol)
   Genes: WP_017841005.1 or WP_017842072.1

18. L-aspartate oxidase
   L-Aspartate + Menaquinone 8 => H+ + Iminoaspartate + Menaquinol 8  (cytosol)
   Genes: WP_017840945.1

19. Quinolinate synthase, EC 2.5.1.72
   Dihydroxyacetone phosphate + Iminoaspartate => 2 H2O + Phosphate + Quinolinate  (cytosol)
   Genes: WP_026130049.1

20. Nicotinate-nucleotide diphosphorylase (carboxylating), EC 2.4.2.19
   2 H+ + 5-Phospho-alpha-D-ribose 1-diphosphate + Quinolinate => CO2 + Nicotinate D-ribonucleotide + Diphosphate  (cytosol)
   Genes: WP_017842039.1

21. Hydroxybenzoate octaprenyltransferase, EC 2.5.1.39
   4-Hydroxybenzoate + All-trans-Octaprenyl diphosphate => 3-Octaprenyl-4-hydroxybenzoate + Diphosphate  (cytosol)
   Genes: WP_017842323.1

22. Octaprenyl-hydroxybenzoate decarboxylase, EC 4.1.1.98
   3-Octaprenyl-4-hydroxybenzoate + H+ => 2-Octaprenylphenol + CO2  (cytosol)
   Genes: WP_017839552.1 or WP_017840931.1 or (WP_017839552.1 and WP_017840931.1)

23. 2-Octaprenylphenol hydroxylase
   2-Octaprenylphenol + 0.5 O2 => 2-Octaprenyl-6-hydroxyphenol  (cytosol)
   Genes: WP_014149961.1

24. Undecaprenyl diphosphate synthase, EC 2.5.1, 2.5.1.31, 2.5.1.
   Farnesyl diphosphate + 8 Isopentenyl diphosphate => 8 Diphosphate + Undecaprenyl diphosphate  (cytosol)
   Genes: WP_017840439.1

25. Isopentenyl-diphosphate D-isomerase, EC 5.3.3.2
   Isopentenyl diphosphate <=> Dimethylallyl diphosphate  (cytosol)
   Genes: WP_017838909.1

26. 1-hydroxy-2-methyl-2-(E)-butenyl 4-diphosphate reductase (ipdp), EC 1.17.1.2
   H+ + 1-hydroxy-2-methyl-2-(E)-butenyl 4-diphosphate + Nicotinamide adenine dinucleotide - reduced => H2O + Isopentenyl diphosphate + Nicotinamide adenine dinucleotide  (cytosol)
   Genes: WP_017838833.1 or WP_026130207.1

27. 2C-methyl-D-erythritol 2,4 cyclodiphosphate dehydratase
   2-C-methyl-D-erythritol 2,4-cyclodiphosphate + 2 Flavodoxin reduced + H+ => 2 Flavodoxin semi oxidized + 1-hydroxy-2-methyl-2-(E)-butenyl 4-diphosphate + H2O  (cytosol)
   Genes: WP_017840276.1 and WP_026130359.1

28. Pyridoxine 5'-phosphate synthase
   1-deoxy-D-xylulose 5-phosphate + Nicotinamide adenine dinucleotide + O-Phospho-4-hydroxy-L-threonine => CO2 + H+ + 2 H2O + Nicotinamide adenine dinucleotide - reduced + Pyridoxine 5'-phosphate + Phosphate  (cytosol)
   Genes: WP_017840602.1 and WP_017840955.1

29. Pyridoxine 5-phosphate phosphatase, EC 3.1.3.74
   H2O + Pyridoxine 5'-phosphate => Phosphate + Pyridoxine  (cytosol)
   Genes: WP_017841434.1

30. Thiazole phosphate synthesis
   ATP + L-Cysteine + 1-deoxy-D-xylulose 5-phosphate + L-Tyrosine => 4-Methyl-5-(2-phosphoethyl)-thiazole + L-Alanine + AMP + CO2 + H+ + H2O + Diphosphate + 4-Hydroxy-benzyl alcohol  (cytosol)
   Genes: WP_017840509.1 or WP_017840937.1

31. Thiamine-phosphate diphosphorylase, EC 2.5.1.3
   2-Methyl-4-amino-5-hydroxymethylpyrimidine diphosphate + 4-Methyl-5-(2-phosphoethyl)-thiazole + H+ => Diphosphate + Thiamin monophosphate  (cytosol)
   Genes: WP_017842493.1

32. Thiamine-phosphate kinase, EC 2.7.4.16
   ATP + Thiamin monophosphate => ADP + Thiamine diphosphate  (cytosol)
   Genes: WP_017840509.1

33. Thiamin pyrophosphatase, EC 3.6.1.15
   H2O + Thiamine diphosphate => H+ + Phosphate + Thiamin monophosphate  (cytosol)
   Genes: WP_017838748.1

34. Alanine transaminase
   L-Alanine + Pyridoxal 5'-phosphate => Pyridoxamine 5'-phosphate + Pyruvate  (cytosol)
   Genes: WP_014149648.1

35. Hypothetical enyme, EC 3.1.3.74
   H2O + Pyridoxamine 5'-phosphate => Phosphate + Pyridoxamine  (cytosol)
   Genes: WP_017841434.1

36. Pyridoxamine 5'-phosphate oxidase, EC 1.4.3.5
   H2O + O2 + Pyridoxamine 5'-phosphate => Hydrogen peroxide + Ammonium + Pyridoxal 5'-phosphate  (cytosol)

37. D-alanine transaminase
   D-Alanine + Pyridoxal 5'-phosphate => Pyridoxamine 5'-phosphate + Pyruvate  (cytosol)
   Genes: WP_014149648.1

38. Thiazole phosphate synthesis
   ATP + Dehydroglycine + 1-deoxy-D-xylulose 5-phosphate + H+ + IscS with bound sulfur + Nicotinamide adenine dinucleotide phosphate - reduced => 4-Methyl-5-(2-phosphoethyl)-thiazole + AMP + CO2 + 2 H2O + IscS sulfur acceptor protein + Nicotinamide adenine dinucleotide phosphate + Diphosphate  (cytosol)

39. ISC Cysteine desulfuration
   L-Cysteine + IscS sulfur acceptor protein => L-Alanine + IscS with bound sulfur  (cytosol)
   Genes: WP_017838854.1 or WP_017840056.1 or WP_017842345.1

40. ISC [2Fe-2S] regeneration
   [2Fe-1S] desulfurated iron-sulfur cluster + IscS with bound sulfur + IscU scaffold protein => 4 H+ + IscS sulfur acceptor protein + IscU with bound [2Fe-2S] cluster  (cytosol)
   Genes: (WP_014148483.1 and WP_017840056.1) or (WP_017838854.1 and WP_017842344.1) or (WP_017842344.1 and WP_017842345.1)

41. ISC [2Fe-2S] Synthesis II
   Flavin adenine dinucleotide reduced + 2 Fe2+ + 2 IscS with bound sulfur + IscU with bound [2Fe-2S] cluster => Flavin adenine dinucleotide oxidized + 6 H+ + 2 IscS sulfur acceptor protein + IscU with two bound [2Fe-2S] clusters  (cytosol)
   Genes: (WP_017838854.1 and WP_017842344.1) or (WP_017842344.1 and WP_017842345.1)

42. ISC [4Fe-4S] Reduction
   Flavin adenine dinucleotide reduced + 2 H+ + IscU with two bound [2Fe-2S] clusters => Flavin adenine dinucleotide oxidized + IscU with bound [4Fe-4S] cluster  (cytosol)
   Genes: WP_014148483.1 or (WP_017838854.1 and WP_017842344.1) or (WP_017842344.1 and WP_017842345.1)

43. ISC [4Fe-4S] Transfer
   4 H+ + IscU with bound [4Fe-4S] cluster => [4Fe-4S] iron-sulfur cluster + IscU scaffold protein  (cytosol)
   Genes: (WP_014148483.1 and WP_014149206.1) or (WP_017838854.1 and WP_017842344.1) or (WP_017842344.1 and WP_017842345.1)

44. Lipoate synthase
   [4Fe-4S] iron-sulfur cluster + 2 S-Adenosyl-L-methionine + H+ + Nicotinamide adenine dinucleotide + Octanoate (protein bound) => [2Fe-2S] iron-sulfur cluster + 2 5'-Deoxyadenosine + 2 Fe2+ + Lipoate (protein bound) + 2 L-Methionine + Nicotinamide adenine dinucleotide - reduced  (cytosol)
   Genes: WP_017840795.1

45. Biotin synthase
   [2Fe-2S] iron-sulfur cluster + S-Adenosyl-L-methionine + Dethiobiotin => [2Fe-1S] desulfurated iron-sulfur cluster + Biotin + 5'-Deoxyadenosine + H+ + L-Methionine  (cytosol)
   Genes: WP_017838873.1

46. Biotin synthase, EC 2.8.1.6
   Dethiobiotin + 2 Sulfur <=> Biotin + Hydrogen sulfide  (cytosol)

47. 5'-deoxyadenosine nuclosidase
   5'-Deoxyadenosine + H2O => 5'-deoxyribose + Adenine  (cytosol)

48. Ferrochelatase, EC 4.99.1.1
   Fe2+ + Protoporphyrin => 2 H+ + Protoheme  (cytosol)
   Genes: WP_017841097.1

49. Sirohydrochlorin ferrochelatase, EC 4.99.1.4
   Fe2+ + Sirohydrochlorin => 3 H+ + Siroheme  (cytosol)
   Genes: WP_017839261.1 or WP_017839711.1

50. ISC [2Fe-2S] Transfer
   4 H+ + IscU with bound [2Fe-2S] cluster => [2Fe-2S] iron-sulfur cluster + IscU scaffold protein  (cytosol)
   Genes: (WP_014148483.1 and WP_014149206.1) or (WP_017838854.1 and WP_017842344.1) or (WP_017842344.1 and WP_017842345.1)

51. MoaD sulfuration (nadh, assumed)
   IscS with bound sulfur + MoaD Protein with bound AMP + Nicotinamide adenine dinucleotide - reduced => AMP + IscS sulfur acceptor protein + MoaD Protein with thiocarboxylate + Nicotinamide adenine dinucleotide  (cytosol)
   Genes: WP_017840056.1 and WP_017840730.1

52. Molybdopterin synthase
   Cyclic pyranopterin monophosphate + Cu2+ + 2 MoaD Protein with thiocarboxylate => 5 H+ + 2 MoaD Protein with carboxylate + Molybdopterin  (cytosol)
   Genes: WP_017840729.1 and WP_017840730.1

53. Molybdopterin synthase sulfurylase
   ATP + H+ + MoaD Protein with carboxylate => MoaD Protein with bound AMP + Diphosphate  (cytosol)

54. Molybdopterin adenylyltransferase, EC 2.7.7.75
   ATP + H+ + Molybdopterin => Adenylated molybdopterin + Diphosphate  (cytosol)
   Genes: WP_017841673.1

55. Bis-molybdenum cofactor synthase
   Molybdenum cofactor + Adenylated molybdopterin => AMP + Bis-molybdenum cofactor + Cu2+  (cytosol)
   Genes: WP_017839852.1

56. Bis-molybdopterin guanine dinucleotide synthase (single GDP)
   Bis-molybdenum cofactor + GTP + H+ => Bis-molybdopterin mono-guanine dinucleotide + Diphosphate  (cytosol)
   Genes: WP_017839342.1 or WP_017839370.1 or WP_017839371.1 or (WP_017839342.1 and WP_017839370.1)

57. Bis-molybdopterin guanine dinucleotide synthase
   Bis-molybdopterin mono-guanine dinucleotide + GTP + H+ => Bis-molybdopterin guanine dinucleotide + Diphosphate  (cytosol)
   Genes: WP_017839342.1 or WP_017839370.1 or WP_017839371.1 or (WP_017839342.1 and WP_017839370.1)

58. Molybdenum cofactor synthase
   2 H+ + Molybdate + Adenylated molybdopterin => AMP + Cu2+ + H2O + Molybdenum cofactor  (cytosol)
   Genes: WP_017839852.1

59. S-adenosylmethione:2-demthylmenaquinole methyltransferase (menaquinone 8), EC 2.1.1.163
   2-Demethylmenaquinol 8 + S-Adenosyl-L-methionine => S-Adenosyl-L-homocysteine + H+ + Menaquinol 8  (cytosol)
   Genes: WP_017842063.1 or WP_017842072.1

60. 4-amino-2-methyl-5-phosphomethylpyrimidine synthetase
   5-amino-1-(5-phospho-D-ribosyl)imidazole + H2O + Nicotinamide adenine dinucleotide => 4-Amino-2-methyl-5-phosphomethylpyrimidine + 2 Formate + 3 H+ + Nicotinamide adenine dinucleotide - reduced  (cytosol)
   Genes: WP_017840878.1

61. Phosphomethylpyrimidine kinase, EC 2.7.4.7
   4-Amino-2-methyl-5-phosphomethylpyrimidine + ATP => 2-Methyl-4-amino-5-hydroxymethylpyrimidine diphosphate + ADP  (cytosol)
   Genes: WP_017842493.1 or WP_017842494.1

62. 2-Methyl-4-amino-5-hydroxymethylpyrimidine diphosphatase
   2-Methyl-4-amino-5-hydroxymethylpyrimidine diphosphate + H2O => 4-Amino-2-methyl-5-phosphomethylpyrimidine + H+ + Phosphate  (cytosol)
   Genes: WP_017838748.1

63. Aspartate 1-decarboxylase, EC 4.1.1.15
   L-Aspartate + H+ => Beta-Alanine + CO2  (cytosol)
   Genes: WP_026130189.1

64. Pantothenate synthase, EC 6.3.2.1
   Beta-Alanine + ATP + (R)-Pantoate => AMP + H+ + (R)-Pantothenate + Diphosphate  (cytosol)
   Genes: WP_017840866.1

65. Pantothenate kinase, EC 2.7.1.33
   ATP + (R)-Pantothenate => D-4'-Phosphopantothenate + ADP + H+  (cytosol)
   Genes: WP_017839399.1

66. Phosphopantothenate-cysteine ligase, EC 6.3.2.5
   D-4'-Phosphopantothenate + CTP + L-Cysteine => N-((R)-4-Phosphopantothenoyl)-L-cysteine + CMP + H+ + Diphosphate  (cytosol)
   Genes: WP_040575335.1

67. Phosphopantothenoylcysteine decarboxylase, EC 4.1.1.36
   N-((R)-4-Phosphopantothenoyl)-L-cysteine + H+ => CO2 + Pantetheine 4'-phosphate  (cytosol)
   Genes: WP_040575335.1

68. Pantetheine-phosphate adenylyltransferase, EC 2.7.7.3
   ATP + H+ + Pantetheine 4'-phosphate => Dephospho-CoA + Diphosphate  (cytosol)
   Genes: WP_017840356.1

69. Dephospho-CoA kinase, EC 2.7.1.24
   ATP + Dephospho-CoA => ADP + Coenzyme A + H+  (cytosol)
   Genes: WP_017840852.1

70. L-aspartate oxidase
   L-Aspartate + Ubiquinone-8 => H+ + Iminoaspartate + Ubiquinol-8  (cytosol)
   Genes: WP_017840945.1

71. L-aspartate oxidase, EC 1.5.99
   L-Aspartate + Fumarate => H+ + Iminoaspartate + Succinate  (cytosol)
   Genes: WP_017840945.1

72. L-aspartate oxidase, EC 1.4.3.16
   L-Aspartate + O2 => H+ + Hydrogen peroxide + Iminoaspartate  (cytosol)
   Genes: WP_017840945.1

73. Biotin synthase (ala-L producing)
   L-Cysteine + Dethiobiotin => L-Alanine + Biotin + 2 H+  (cytosol)
   Genes: WP_017838873.1

74. Biotin synthase, EC 2.8.1.6
   S-Adenosyl-L-methionine + Dethiobiotin + Sulfur => Biotin + 5'-Deoxyadenosine + H+ + L-Methionine  (cytosol)
   Genes: WP_017838873.1

75. Cobinamide adenyltransferase, EC 2.5.1.17
   ATP + Cobinamide + H+ <=> Adenosyl cobinamide + Inorganic triphosphate  (cytosol)
   Genes: WP_014148915.1

76. Cob(I)alamin adenosyltransferase, EC 2.5.1.17
   ATP + Cob(I)alamin + H+ <=> Adenosylcobalamin + Inorganic triphosphate  (cytosol)
   Genes: WP_014148915.1

77. Cobinamide adenyltransferase
   ATP + Cobinamide + H2O => Adenosyl cobinamide + Phosphate + Diphosphate  (cytosol)
   Genes: WP_014148915.1

78. Cob(I)alamin adenosyltransferase, EC 2.5.1.17
   ATP + Cob(I)alamin + H2O => Adenosylcobalamin + Phosphate + Diphosphate  (cytosol)
   Genes: WP_014148915.1

79. Chorismate pyruvate lyase, EC 4.1.3.40
   Chorismate => 4-Hydroxybenzoate + Pyruvate  (cytosol)
   Genes: WP_017842065.1

80. Cyclic pyranopterin monophosphate synthase, EC 4.1.99.18
   GTP + H2O => Cyclic pyranopterin monophosphate + Diphosphate  (cytosol)
   Genes: WP_017840731.1 and WP_017840930.1

81. 3,4-Dihydroxy-2-butanone-4-phosphate synthase, EC 4.1.99.12
   D-Ribulose 5-phosphate => 3,4-dihydroxy-2-butanone 4-phosphate + Formate + H+  (cytosol)
   Genes: WP_017840511.1 or WP_017840821.1 or WP_083877788.1

82. Riboflavin synthase, EC 2.5.1.78
   4-(1-D-Ribitylamino)-5-aminouracil + 3,4-dihydroxy-2-butanone 4-phosphate => 6,7-Dimethyl-8-(1-D-ribityl)lumazine + 2 H2O + Phosphate  (cytosol)
   Genes: WP_014149346.1

83. Riboflavin synthase, EC 2.5.1.9
   2 6,7-Dimethyl-8-(1-D-ribityl)lumazine => 4-(1-D-Ribitylamino)-5-aminouracil + Riboflavin  (cytosol)
   Genes: WP_017840512.1

84. Riboflavin kinase, EC 2.7.1.26
   ATP + Riboflavin => ADP + FMN + H+  (cytosol)
   Genes: WP_026130320.1

85. FMN adenylyltransferase, EC 2.7.7.2
   ATP + FMN + H+ => Flavin adenine dinucleotide oxidized + Diphosphate  (cytosol)
   Genes: WP_026130320.1

86. FMN reductase, EC 1.5.1.42
   FMN + H+ + Nicotinamide adenine dinucleotide - reduced => Reduced FMN + Nicotinamide adenine dinucleotide  (cytosol)
   Genes: WP_026130287.1

87. Erythrose 4-phosphate dehydrogenase, EC 1.2.1.72
   D-Erythrose 4-phosphate + H2O + Nicotinamide adenine dinucleotide <=> 4-Phospho-D-erythronate + 2 H+ + Nicotinamide adenine dinucleotide - reduced  (cytosol)
   Genes: WP_017841928.1

88. Erythronate 4-phosphate (4per) dehydrogenase, EC 1.1.1.290
   4-Phospho-D-erythronate + Nicotinamide adenine dinucleotide <=> H+ + Nicotinamide adenine dinucleotide - reduced + 2-Oxo-3-hydroxy-4-phosphobutanoate  (cytosol)

89. O-Phospho-4-hydroxy-L-threonine:2-oxoglutarate aminotransferase, EC 2.6.1.52
   L-Glutamate + 2-Oxo-3-hydroxy-4-phosphobutanoate <=> 2-Oxoglutarate + O-Phospho-4-hydroxy-L-threonine  (cytosol)
   Genes: WP_017838827.1

90. 4-Hydroxy-L-threonine synthase, EC 4.2.3.1
   H2O + O-Phospho-4-hydroxy-L-threonine => 4-Hydroxy-L-threonine + Phosphate  (cytosol)
   Genes: WP_017839314.1

91. 4-Hydroxy-L-threonine kinase, EC 2.7.1
   4-Hydroxy-L-threonine + ATP => ADP + H+ + O-Phospho-4-hydroxy-L-threonine  (cytosol)

92. GDP diphosphokinase, EC 2.7.6.5
   ATP + GDP => AMP + H+ + Guanosine 3',5'-bis(diphosphate)  (cytosol)
   Genes: WP_017841025.1 or WP_017842068.1

93. Guanosine-3',5'-bis(diphosphate) 3'-diphosphatase, EC 3.1.7.2
   H2O + Guanosine 3',5'-bis(diphosphate) => GDP + Diphosphate  (cytosol)
   Genes: WP_017839748.1 or WP_017842068.1

94. Gamma-glutamylcysteine synthetase, EC 6.3.2.2
   ATP + L-Cysteine + L-Glutamate => ADP + Gamma-L-Glutamyl-L-cysteine + H+ + Phosphate  (cytosol)
   Genes: WP_017840150.1 or WP_083877625.1

95. Glutathione synthetase, EC 6.3.2.3
   ATP + Gamma-L-Glutamyl-L-cysteine + Glycine => ADP + Reduced glutathione + H+ + Phosphate  (cytosol)
   Genes: WP_017841670.1

96. Glutathione oxidoreductase, EC 1.8.1.7
   Oxidized glutathione + H+ + Nicotinamide adenine dinucleotide phosphate - reduced <=> 2 Reduced glutathione + Nicotinamide adenine dinucleotide phosphate  (cytosol)
   Genes: WP_017840420.1

97. Glutathione hydralase (periplasmic), EC 3.4.19, 3.4.19.13
   Reduced glutathione + H2O => Cys-Gly + L-Glutamate  (periplasm)
   Genes: WP_014149333.1 or WP_083877625.1

98. GTP cyclohydrolase I, EC 3.5.4.16
   GTP + H2O => 2-Amino-4-hydroxy-6-(erythro-1,2,3-trihydroxypropyl)dihydropteridine triphosphate + Formate + H+  (cytosol)
   Genes: WP_017839211.1 or WP_017839563.1 or WP_017842447.1

99. Dihydroneopterin triphosphate pyrophosphatase, EC 3.6.1.67
   2-Amino-4-hydroxy-6-(erythro-1,2,3-trihydroxypropyl)dihydropteridine triphosphate + H2O => Dihydroneopterin monophosphate + H+ + Diphosphate  (cytosol)
   Genes: WP_014146970.1 or WP_017839739.1 or WP_017840148.1

100. Dihydroneopterin monophosphate dephosphorylase, EC 3.6.1.-
   Dihydroneopterin monophosphate + H2O => Dihydroneopterin + Phosphate  (cytosol)
   Genes: WP_017839739.1 or WP_017840148.1 or WP_017841630.1

101. Dihydroneopterin aldolase reversible, EC 4.1.2.25
   Dihydroneopterin <=> 6-hydroxymethyl dihydropterin + Glycolaldehyde  (cytosol)
   Genes: WP_017841389.1

102. 6-hydroxymethyl-dihydropterin pyrophosphokinase, EC 2.7.6.3
   6-hydroxymethyl dihydropterin + ATP => 6-hydroxymethyl-dihydropterin pyrophosphate + AMP + H+  (cytosol)
   Genes: WP_017840864.1 or WP_017841390.1

103. GTP cyclohydrolase II (25drapp), EC 3.5.4.25
   GTP + 3 H2O => 2,5-Diamino-6-(ribosylamino)-4-(3H)-pyrimidinone 5'-phosphate + Formate + 2 H+ + Diphosphate  (cytosol)
   Genes: WP_017840511.1 or WP_083877788.1

104. Diaminohydroxyphosphoribosylaminopryrimidine deaminase (25drapp), EC 3.5.4.26
   2,5-Diamino-6-(ribosylamino)-4-(3H)-pyrimidinone 5'-phosphate + H+ + H2O => 5-Amino-6-(5'-phosphoribosylamino)uracil + Ammonium  (cytosol)
   Genes: WP_017840513.1

105. 5-amino-6-(5-phosphoribosylamino)uracil reductase, EC 1.1.1.193
   5-Amino-6-(5'-phosphoribosylamino)uracil + H+ + Nicotinamide adenine dinucleotide phosphate - reduced => 5-Amino-6-(5'-phosphoribitylamino)uracil + Nicotinamide adenine dinucleotide phosphate  (cytosol)
   Genes: WP_017840513.1

106. Pyrimidine phosphatase, EC 3.1.3.-
   5-Amino-6-(5'-phosphoribitylamino)uracil + H2O => 4-(1-D-Ribitylamino)-5-aminouracil + Phosphate  (cytosol)

107. GTP diphosphokinase, EC 2.7.6.5
   ATP + GTP => AMP + Guanosine 3'-diphosphate 5'-triphosphate + H+  (cytosol)
   Genes: WP_017841025.1

108. Guanosine 3'-diphosphate 5'-triphosphate 3'-diphosphatase, EC 3.1.7.2
   Guanosine 3'-diphosphate 5'-triphosphate + H2O => GTP + Diphosphate  (cytosol)
   Genes: WP_017839748.1 or WP_017842068.1

109. Guanosine-5'-triphosphate,3'-diphosphate diphosphatase, EC 3.6.1.40
   Guanosine 3'-diphosphate 5'-triphosphate + H2O => H+ + Phosphate + Guanosine 3',5'-bis(diphosphate)  (cytosol)
   Genes: WP_017840167.1

110. Hydroxymethylpyrimidine kinase (ATP), EC 2.7.1.49
   4-Amino-5-hydroxymethyl-2-methylpyrimidine + ATP => 4-Amino-2-methyl-5-phosphomethylpyrimidine + ADP + H+  (cytosol)
   Genes: WP_017839071.1 or WP_017842493.1 or WP_017842494.1

111. Isochorismate synthase, EC 5.4.4.2
   Chorismate <=> Isochorismate  (cytosol)

112. Isochorismatase, EC 3.3.2.1
   H2O + Isochorismate => 2,3-Dihydro-2,3-dihydroxybenzoate + Pyruvate  (cytosol)

113. 2,3-dihydro-2,3-dihydroxybenzoate dehydrogenase, EC 1.3.1.28
   2,3-Dihydro-2,3-dihydroxybenzoate + Nicotinamide adenine dinucleotide <=> 2,3-Dihydroxybenzoate + H+ + Nicotinamide adenine dinucleotide - reduced  (cytosol)
   Genes: WP_017841482.1

114. 2,3-dihydroxybenzoate adenylate synthase, EC 2.7.7.58
   2,3-Dihydroxybenzoate + ATP + H+ => (2,3-Dihydroxybenzoyl)adenylate + Diphosphate  (cytosol)

115. Enterochelin synthase
   3 (2,3-Dihydroxybenzoyl)adenylate + 3 L-seryl-AMP => 6 AMP + Enterochelin + 6 H+  (cytosol)

116. Lipoyl(octanoyl) transferase
   H+ + Octanoyl-ACP (n-C8:0ACP) => Acyl carrier protein + Octanoate (protein bound)  (cytosol)
   Genes: WP_017840794.1

117. 3-methyl-2-oxobutanoate hydroxymethyltransferase, EC 2.1.2.11
   3-Methyl-2-oxobutanoate + H2O + 5,10-Methylenetetrahydrofolate => 2-Dehydropantoate + 5,6,7,8-Tetrahydrofolate  (cytosol)
   Genes: WP_026130187.1

118. 2-dehydropantoate 2-reductase, EC 1.1.1.169
   2-Dehydropantoate + H+ + Nicotinamide adenine dinucleotide phosphate - reduced => Nicotinamide adenine dinucleotide phosphate + (R)-Pantoate  (cytosol)
   Genes: WP_017842320.1

119. NAD diphosphatase, EC 3.6.1.9
   H2O + Nicotinamide adenine dinucleotide => AMP + 2 H+ + NMN  (cytosol)
   Genes: WP_017839665.1

120. Nicotinamide-nucleotide adenylyltransferase, EC 2.7.7.18
   ATP + H+ + NMN => Nicotinamide adenine dinucleotide + Diphosphate  (cytosol)
   Genes: WP_017840608.1

121. NAD kinase, EC 2.7.1.23
   ATP + Nicotinamide adenine dinucleotide => ADP + H+ + Nicotinamide adenine dinucleotide phosphate  (cytosol)
   Genes: WP_017839355.1

122. NAD synthase (nh3), EC 6.3.1.5
   ATP + Deamino-NAD+ + Ammonium => AMP + H+ + Nicotinamide adenine dinucleotide + Diphosphate  (cytosol)
   Genes: WP_017840124.1

123. Nicotinamidase, EC 3.5.1.19
   H2O + Nicotinamide => Nicotinate + Ammonium  (cytosol)
   Genes: WP_017841047.1

124. Naphthoate synthase, EC 4.1.3.36
   O-Succinylbenzoyl-CoA => Coenzyme A + 1,4-Dihydroxy-2-naphthoate  (cytosol)
   Genes: WP_017842003.1

125. Pyridoxal kinase, EC 2.7.1.35
   ATP + Pyridoxal => ADP + H+ + Pyridoxal 5'-phosphate  (cytosol)

126. (L-seryl)adenylate synthase
   ATP + H+ + L-Serine <=> Diphosphate + L-seryl-AMP  (cytosol)
   Genes: WP_017841171.1

127. Tyrosine lyase, EC 4.1.99.19
   S-Adenosyl-L-methionine + Nicotinamide adenine dinucleotide phosphate - reduced + L-Tyrosine => P-Cresol + 5'-Deoxyadenosine + Dehydroglycine + H+ + L-Methionine + Nicotinamide adenine dinucleotide phosphate  (cytosol)
   Genes: WP_017841318.1

128. Coproporphyrinogen oxidase (O2 required), EC 1.3.3.3
   Coproporphyrinogen III + 2 H+ + O2 => 2 CO2 + 2 H2O + Protoporphyrinogen IX  (cytosol)
   Genes: WP_017842081.1

129. Protoporphyrinogen oxidase (aerobic), EC 1.3.3.4
   1.5 O2 + Protoporphyrinogen IX => 3 H2O + Protoporphyrin  (cytosol)
   Genes: WP_017840779.1 or WP_017842495.1

130. Oxygen Independent coproporphyrinogen-III oxidase, EC 1.3.99.22
   2 S-Adenosyl-L-methionine + Coproporphyrinogen III => 2 CO2 + 2 5'-Deoxyadenosine + 2 L-Methionine + Protoporphyrinogen IX  (cytosol)
   Genes: WP_017840358.1 or WP_017841323.1 or WP_040575260.1

131. Glutamate-1-semialdehyde aminotransferase, EC 5.4.3.8
   L-Glutamate 1-semialdehyde <=> 5-Amino-4-oxopentanoate  (cytosol)
   Genes: WP_017842064.1

132. Porphobilinogen synthase, EC 4.2.1.24
   2 5-Amino-4-oxopentanoate => H+ + 2 H2O + Porphobilinogen  (cytosol)
   Genes: WP_026130334.1

133. Hydroxymethylbilane synthase, EC 4.3.1.8
   H2O + 4 Porphobilinogen => Hydroxymethylbilane + 4 Ammonium  (cytosol)
   Genes: WP_026130394.1

134. Uroporphyrinogen-III synthase, EC 4.2.1.75
   Hydroxymethylbilane => H2O + Uroporphyrinogen III  (cytosol)
   Genes: WP_017842771.1

135. Uroporphyrinogen methyltransferase, EC 2.1.1.107
   2 S-Adenosyl-L-methionine + Uroporphyrinogen III => 2 S-Adenosyl-L-homocysteine + Dihydrosirohydrochlorin + H+  (cytosol)
   Genes: WP_017839261.1 or WP_017839711.1 or WP_017842772.1

136. Sirohydrochlorin dehydrogenase (NAD), EC 1.3.1.76
   Dihydrosirohydrochlorin + Nicotinamide adenine dinucleotide => H+ + Nicotinamide adenine dinucleotide - reduced + Sirohydrochlorin  (cytosol)
   Genes: WP_017839261.1 or WP_017839711.1

137. Uroporphyrinogen decarboxylase (uroporphyrinogen III), EC 4.1.1.37
   4 H+ + Uroporphyrinogen III => 4 CO2 + Coproporphyrinogen III  (cytosol)
   Genes: WP_017840641.1

138. Glutamyl-tRNA reductase, EC 1.2.1.70
   L-Glutamyl-tRNA(Glu) + H+ + Nicotinamide adenine dinucleotide phosphate - reduced => L-Glutamate 1-semialdehyde + Nicotinamide adenine dinucleotide phosphate + TRNA (Glu)  (cytosol)
   Genes: WP_026130173.1

139. Glutamyl-tRNA synthetase, EC 6.1.1.24
   ATP + L-Glutamate + TRNA (Glu) => AMP + L-Glutamyl-tRNA(Glu) + Diphosphate  (cytosol)
   Genes: WP_017840427.1

Genes: WP_017838748.1, WP_017839314.1, WP_017839577.1, WP_026130035.1, WP_014149648.1, WP_017842063.1, WP_017842072.1, WP_017841005.1, WP_017840878.1, WP_017840513.1, WP_026130189.1, WP_017840945.1, WP_017839852.1, WP_017839342.1, WP_017839370.1, WP_017839371.1, WP_017838873.1, WP_014148915.1, WP_017840774.1, WP_017842065.1, WP_017840731.1, WP_017840930.1, WP_017842081.1, WP_017840358.1, WP_017841323.1, WP_040575260.1, WP_017840511.1, WP_017840821.1, WP_083877788.1, WP_017841482.1, WP_026130269.1, WP_017839056.1, WP_017839219.1, WP_017841389.1, WP_017842756.1, WP_017838833.1, WP_026130207.1, WP_017839739.1, WP_017840148.1, WP_017841630.1, WP_014146970.1, WP_017840852.1, WP_017842320.1, WP_017840437.1, WP_017839846.1, WP_017842755.1, WP_017841928.1, WP_017841097.1, WP_026130320.1, WP_026130287.1, WP_017842064.1, WP_017841025.1, WP_017842068.1, WP_017839748.1, WP_017840150.1, WP_083877625.1, WP_026130173.1, WP_017840427.1, WP_017840420.1, WP_014149333.1, WP_017841670.1, WP_017839211.1, WP_017839563.1, WP_017842447.1, WP_017840167.1, WP_017842323.1, WP_017842657.1, WP_026130394.1, WP_017839071.1, WP_017842493.1, WP_017842494.1, WP_017840864.1, WP_017841390.1, WP_017841434.1, WP_014148483.1, WP_017840056.1, WP_017838854.1, WP_017842344.1, WP_017842345.1, WP_014149206.1, WP_017838909.1, WP_017840794.1, WP_017840795.1, WP_017840276.1, WP_026130359.1, WP_017839036.1, WP_026129978.1, WP_017840730.1, WP_026130187.1, WP_017841673.1, WP_017840729.1, WP_017839665.1, WP_017839355.1, WP_017840124.1, WP_017840608.1, WP_017841047.1, WP_017842039.1, WP_017842003.1, WP_017842029.1, WP_017838827.1, WP_017839552.1, WP_017840931.1, WP_014149961.1, WP_017840866.1, WP_017840602.1, WP_017840955.1, WP_017839399.1, WP_026130334.1, WP_040575335.1, WP_017840779.1, WP_017842495.1, WP_017840356.1, WP_026130049.1, WP_014149346.1, WP_017840512.1, WP_017841171.1, WP_017839261.1, WP_017839711.1, WP_017840509.1, WP_017840937.1, WP_017841318.1, WP_017840439.1, WP_017842772.1, WP_017842771.1, WP_017840641.1